Pathway: Ubiquinone and other terpenoid-quinone biosynthesis - Candidatus Ornithobacterium hominis
KEGG pathway ohm00130
Organism: Candidatus Ornithobacterium hominis (Prokaryotes > Bacteria > Bacteroidota > Ornithobacterium)
The steps and any description are KEGG's general ones. This genome's genes are matched to them by orthology.
Only part of this genome's gene assignments is listed here.
Class: Metabolism > Metabolism of cofactors and vitamins

[Menaquinone biosynthesis, chorismate (+ polyprenyl-PP) => menaquinol (module M00116, partly present)]
1) Chorismate <=> Isochorismate. Reaction R01717.
2) Isochorismate => 2-Succinyl-5-enolpyruvyl-6-hydroxy-3-cyclohexene-1-carboxylate. Isochorismate + 2-Oxoglutarate <=> 2-Succinyl-5-enolpyruvyl-6-hydroxy-3-cyclohexene-1-carboxylate + CO2 (R08165, EC 2.2.1.9). Catalysed by 2-succinyl-5-enolpyruvyl-6-hydroxy-3-cyclohexene-1-carboxylate synthase: menD (MSHRCOH1_02060).
3) 2-Succinyl-5-enolpyruvyl-6-hydroxy-3-cyclohexene-1-carboxylate => (1R,6R)-6-Hydroxy-2-succinylcyclohexa-2,4-diene-1-carboxylate. Reaction R08166.
4) (1R,6R)-6-Hydroxy-2-succinylcyclohexa-2,4-diene-1-carboxylate => 2-Succinylbenzoate. Reaction R04031.
5) 2-Succinylbenzoate => 2-Succinylbenzoyl-CoA. Reaction R04030.
6) 2-Succinylbenzoyl-CoA <=> 1,4-Dihydroxy-2-naphthoyl-CoA. 2-Succinylbenzoyl-CoA <=> 1,4-Dihydroxy-2-naphthoyl-CoA + H2O (R07263, EC 4.1.3.36). Catalysed by naphthoate synthase: menB (MSHRCOH1_06175).
7) 1,4-Dihydroxy-2-naphthoyl-CoA => 1,4-Dihydroxy-2-naphthoate. 1,4-Dihydroxy-2-naphthoyl-CoA + H2O <=> 1,4-Dihydroxy-2-naphthoate + CoA (R07262, EC 3.1.2.28). Catalysed by 1,4-dihydroxy-2-naphthoyl-CoA hydrolase: MSHRCOH1_08070.
8) 1,4-Dihydroxy-2-naphthoate + all-trans-Polyprenyl diphosphate => Demethylmenaquinol. all-trans-Polyprenyl diphosphate + 1,4-Dihydroxy-2-naphthoate <=> Demethylmenaquinol + Diphosphate + CO2 (R10757, EC 2.5.1.74). Catalysed by 1,4-dihydroxy-2-naphthoate polyprenyltransferase: menA (MSHRCOH1_04160).
9) Demethylmenaquinol => Menaquinol. Demethylmenaquinol + S-Adenosyl-L-methionine <=> Menaquinol + S-Adenosyl-L-homocysteine (R09736, EC 2.1.1.163). Catalysed by demethylmenaquinone methyltransferase / 2-methoxy-6-polyprenyl-1,4-benzoquinol methylase: ubiE (MSHRCOH1_04565).

[Further reactions]
* 2-Methoxy-6-all-trans-polyprenyl-1,4-benzoquinol => 5-Methoxy-2-methyl-3-(all-trans-polyprenyl)benzene-1,4-diol. S-Adenosyl-L-methionine + 2-Methoxy-6-all-trans-polyprenyl-1,4-benzoquinol <=> S-Adenosyl-L-homocysteine + 5-Methoxy-2-methyl-3-(all-trans-polyprenyl)benzene-1,4-diol (R09737, EC 2.1.1.201). Catalysed by demethylmenaquinone methyltransferase / 2-methoxy-6-polyprenyl-1,4-benzoquinol methylase: ubiE.
* 2-Polyprenyl-6-methoxy-1,4-benzoquinone + S-Adenosyl-L-methionine <=> 2-Polyprenyl-3-methyl-6-methoxy-1,4-benzoquinone + S-Adenosyl-L-homocysteine (R08774). Catalysed by demethylmenaquinone methyltransferase / 2-methoxy-6-polyprenyl-1,4-benzoquinol methylase: ubiE.
